Heme synthesis in Neobacillus jeddahensis DSM 28281
Subsystem of AGORA2 Neobacillus jeddahensis DSM 28281, a genome-scale metabolic model of Neobacillus jeddahensis DSM 28281, version 2.01. It holds 9 reactions and 14 genes.
Reactions are grouped by the subsystem they have in other AGORA2 strains.

- L-Glutamate 1-semialdehyde <-> 5-Amino-4-oxopentanoate in the cytoplasm. glutamate-1-semialdehyde aminotransferase (EC 5.4.3.8), encoded by FY468_RS04560 or FY468_RS10800.
- 2 5-Amino-4-oxopentanoate -> 2 H2O + H+ + Porphobilinogen in the cytoplasm. Porphobilinogen Synthase (EC 4.2.1.24), encoded by FY468_RS04565.
- H2O + 4 Porphobilinogen -> Hydroxymethylbilane + 4 Ammonium in the cytoplasm. Hydroxymethylbilane Synthase (EC 2.5.1.61, 4.3.1.8), encoded by FY468_RS04575.
- Hydroxymethylbilane -> H2O + Uroporphyrinogen III in the cytoplasm. Uroporphyrinogen-Iii Synthase (EC 4.2.1.75), encoded by FY468_RS13200 or FY468_RS04570 or FY468_RS05215.
- 4 H+ + Uroporphyrinogen III -> 4 CO2 + Coproporphyrinogen III in the cytoplasm. Uroporphyrinogen Decarboxylase (Uroporphyrinogen Iii) (EC 4.1.1.37), encoded by FY468_RS15345.
- 3 O2 + 2 Protoporphyrinogen IX -> 6 H2O + 2 Protoporphyrin in the cytoplasm. protoporphyrin hydrolase (EC 1.3.3.4), encoded by FY468_RS07850 or FY468_RS15335.
- Fe2+ + Protoporphyrin -> 2 H+ + Protoheme in the cytoplasm. Ferrochelatase, Cytosol, encoded by FY468_RS02500.
- Farnesyl diphosphate + H2O + Protoheme -> Heme O + Diphosphate in the cytoplasm. Heme O synthase (EC 2.5.1.-), encoded by FY468_RS23145 or FY468_RS07855 or FY468_RS03375.
- UroporphyrinogenI + 4 H+ -> 4 CO2 + Coproporphyrinogen I in the cytoplasm. uroporphyrinogen decarboxylase (uroporphyrinogen I) (EC 4.1.1.37), encoded by FY468_RS15345.